Butanoate metabolism in Desulfomicrobium baculatum DSM 4028
Subsystem of EMBL GEMs Desulfomicrobium baculatum DSM 4028, a genome-scale metabolic model of Desulfomicrobium baculatum DSM 4028. It holds 3 reactions and 4 genes.
The model file names no subsystems; reactions are grouped by the subsystem or pathway that their identifiers have in BiGG, VMH, KEGG or MetaCyc, so a group may be only a fragment of its pathway.

1. Butyrate kinase, EC 2.7.2.7
   ATP + Butyrate (n-C4:0) => ADP + Butanoyl phosphate  (cytosol)
   Genes: WP_015774527.1

2. Phosphate butyryltransferase, EC 2.3.1.19
   Butanoyl-CoA + Phosphate <=> CoA + Butanoyl phosphate  (cytosol)
   Genes: WP_015774526.1

3. HCO3 equilibration reaction, EC 4.2.1.1
   CO2 + H2O <=> H+ + Bicarbonate  (cytosol)
   Genes: WP_012805513.1 or WP_015773593.1 (can also be spontaneous)

Genes: WP_015774527.1, WP_012805513.1, WP_015773593.1, WP_015774526.1